# Protein biosynthesis > ribosome biogenesis > large ribosomal subunit (LSU) > LSU proteome > component RPL7a

Organism: Lotus japonicus
Source: MapMan bin assignment (PLAZA 5.0)

Genes assigned to this bin (3):
- Lj2g0003509
- Lj3g0006634
- Lj3g0008761

Identifier: 17.1.2.1.6
Parent bin: Protein biosynthesis > ribosome biogenesis > large ribosomal subunit (LSU) > LSU proteome
